Urea degradation in Mesorhizobium atlanticum

Class: Nitrogen metabolism. Proteins placed by automatic annotation (unreviewed entries).

Sub-pathway: CO(2) and NH(3) from urea (urease route)
Step 1 of 1: urease (EC 3.5.1.5). Genes: ureC (DPM35_17280, A0A330GRG4), ureB (DPM35_17295, A0A330GW00), ureA (DPM35_17310, A0A330GW81)
  urea + 2 H2O + H(+) = hydrogencarbonate + 2 NH4(+) [RHEA:20557]
